ecModel_batch_improved (Yeast-Species-GEMs, ec_Dekkera_bruxellensis_GEM): Meiosis - yeast
Organism: Brettanomyces bruxellensis
5 reactions and 8 genes.

1. adenylate cyclase (r_0147), EC 4.6.1.1
   ATP -> 3',5'-cyclic AMP + diphosphate  (cytoplasm)
   Genes: A0A3F2Y8M3_DEKBR

2. D-fructose transport (r_1134)
   D-fructose [extracellular] + H+ [extracellular] -> D-fructose [cytoplasm] + H+ [cytoplasm]
   Genes: A0A3F2Y9X4_DEKBR or Dekkera_bruxellensis@Seq_2354 or A0A3F2YAB6_DEKBR

3. D-galactose transport (r_1135)
   D-galactose [extracellular] + H+ [extracellular] -> D-galactose [cytoplasm] + H+ [cytoplasm]
   Genes: A0A3F2Y9X4_DEKBR or Dekkera_bruxellensis@Seq_2354 or A0A3F2YAB6_DEKBR or A0A3F2Y459_DEKBR or A0A3F2Y3N7_DEKBR

4. D-mannose transport (r_1139)
   D-mannose [extracellular] + H+ [extracellular] -> D-mannose [cytoplasm] + H+ [cytoplasm]
   Genes: A0A3F2Y9X4_DEKBR or Dekkera_bruxellensis@Seq_2354 or A0A3F2YAB6_DEKBR

5. glucose transport (r_1166)
   D-glucose [extracellular] -> D-glucose [cytoplasm]
   Genes: A0A3F2Y9X4_DEKBR or A0A3F2Y0P4_DEKBR or Dekkera_bruxellensis@Seq_2354 or A0A3F2YAB6_DEKBR or Dekkera_bruxellensis@Seq_4251 or A0A3F2Y459_DEKBR or A0A3F2Y3N7_DEKBR

Genes: A0A3F2Y8M3_DEKBR, A0A3F2Y9X4_DEKBR, Dekkera_bruxellensis@Seq_2354, A0A3F2YAB6_DEKBR, A0A3F2Y459_DEKBR, A0A3F2Y3N7_DEKBR, A0A3F2Y0P4_DEKBR, Dekkera_bruxellensis@Seq_4251